A KEGG organism pathway
Organism: Dictyostelium discoideum (cellular slime mold) (Eukaryotes > Protists > Amoebozoa > Dictyostelia)
Projected from a reference pathway through KEGG orthologs, so not all of it need apply to this organism.

[Reaction sequence 1 (genes listed for only part of it)]
(1) trans,trans-Farnesyl diphosphate => Presqualene diphosphate. 2 trans,trans-Farnesyl diphosphate <=> Diphosphate + Presqualene diphosphate (R00702, EC 2.5.1.21). Catalysed by farnesyl-diphosphate farnesyltransferase: fdfT (DDB_G0292072).
(2) Presqualene diphosphate => Squalene. Presqualene diphosphate + NADPH + H+ <=> Diphosphate + Squalene + NADP+ (R02872, EC 2.5.1.21). Catalysed by farnesyl-diphosphate farnesyltransferase: fdfT.
(3) Squalene => (S)-2,3-Epoxysqualene. Squalene + Oxygen + [Reduced NADPH---hemoprotein reductase] <=> (S)-2,3-Epoxysqualene + [Oxidized NADPH---hemoprotein reductase] + H2O (R02874, EC 1.14.14.17). Catalysed by squalene monooxygenase: sqle (DDB_G0293584).
(4) (S)-2,3-Epoxysqualene <=> Lanosterol (R03199, EC 5.4.99.7). Catalysed by lanosterol synthase: cas1 (DDB_G0269226).
(5) Lanosterol => 4,4-Dimethyl-5alpha-cholesta-8,14,24-trien-3beta-ol. Lanosterol + 3 [Reduced NADPH---hemoprotein reductase] + 3 Oxygen <=> 4,4-Dimethyl-5alpha-cholesta-8,14,24-trien-3beta-ol + Formate + 3 [Oxidized NADPH---hemoprotein reductase] + 4 H2O (R05640, EC 1.14.14.154). Catalysed by sterol 14alpha-demethylase: CYP51 (DDB_G0279403).
(6) 4,4-Dimethyl-5alpha-cholesta-8,14,24-trien-3beta-ol => 14-Demethyllanosterol. 14-Demethyllanosterol + NADP+ <=> 4,4-Dimethyl-5alpha-cholesta-8,14,24-trien-3beta-ol + NADPH + H+ (R05639, EC 1.3.1.70). Catalysed by Delta14-sterol reductase: erg24 (DDB_G0284407), DDB_G0267448.
(7) 14-Demethyllanosterol => 4alpha-Methylzymosterol-4-carboxylate. 14-Demethyllanosterol + 6 Ferrocytochrome b5 + 3 Oxygen + 6 H+ <=> 4alpha-Methylzymosterol-4-carboxylate + 6 Ferricytochrome b5 + 4 H2O (R07509, EC 1.14.18.9). Catalysed by methylsterol monooxygenase: DDB_G0269788.
(8) 4alpha-Methylzymosterol-4-carboxylate => 3-Keto-4-methylzymosterol. 4alpha-Methylzymosterol-4-carboxylate + NADP+ <=> 3-Keto-4-methylzymosterol + NADPH + H+ + CO2 (R07494, EC 1.1.1.170). Catalysed by sterol-4alpha-carboxylate 3-dehydrogenase (decarboxylating): DDB_G0281487.
(9) 3-Keto-4-methylzymosterol => 4alpha-Methylzymosterol. Reaction R07495. No gene is listed for this step.
(10) 4alpha-Methylzymosterol => 4alpha-Carboxy-5alpha-cholesta-8,24-dien-3beta-ol. 4alpha-Methylzymosterol + 6 Ferrocytochrome b5 + 3 Oxygen + 6 H+ <=> 4alpha-Carboxy-5alpha-cholesta-8,24-dien-3beta-ol + 6 Ferricytochrome b5 + 4 H2O (R12403, EC 1.14.18.9). Catalysed by methylsterol monooxygenase: DDB_G0269788.
(11) 4alpha-Carboxy-5alpha-cholesta-8,24-dien-3beta-ol => Zymosterone. 4alpha-Carboxy-5alpha-cholesta-8,24-dien-3beta-ol + NADP+ <=> Zymosterone + NADPH + H+ + CO2 (R12404, EC 1.1.1.170). Catalysed by sterol-4alpha-carboxylate 3-dehydrogenase (decarboxylating): DDB_G0281487.
(12) Zymosterone => Zymosterol. Reaction R12405. No gene is listed for this step.
(13) Zymosterol => Fecosterol. S-Adenosyl-L-methionine + Zymosterol <=> S-Adenosyl-L-homocysteine + Fecosterol (R04427, EC 2.1.1.41). Catalysed by sterol 24-C-methyltransferase: smt1 (DDB_G0288907).
(14) Fecosterol <=> Episterol (R07497). Catalysed by C-8 sterol isomerase: erg2 (DDB_G0270356).
(15) Episterol => 5-Dehydroepisterol. Reaction R07491. No gene is listed for this step.
(16) 5-Dehydroepisterol => Ergosta-5,7,22,24(28)-tetraen-3beta-ol. Reaction R07506. No gene is listed for this step.
(17) Ergosta-5,7,22,24(28)-tetraen-3beta-ol => Ergosterol. Reaction R05641. No gene is listed for this step.
(18) Ergosterol => Vitamin D2. Ergosterol + hn <=> Vitamin D2 (R03677). Non-enzymatic.

[Further reactions]
* Cycloartenol => 24-Methylidenecycloartanol. Cycloartenol + S-Adenosyl-L-methionine <=> 24-Methylidenecycloartanol + S-Adenosyl-L-homocysteine (R07481, EC 2.1.1.41). Catalysed by sterol 24-C-methyltransferase: smt1.
* Cycloeucalenol <=> Obtusifoliol (R03775, EC 5.5.1.9). Catalysed by cycloeucalenol cycloisomerase: DDB_G0268970.
* Obtusifoliol => 4alpha-Methyl-5alpha-ergosta-8,14,24(28)-trien-3beta-ol. Obtusifoliol + 3 [Reduced NADPH---hemoprotein reductase] + 3 Oxygen <=> 4alpha-Methyl-5alpha-ergosta-8,14,24(28)-trien-3beta-ol + Formate + 3 [Oxidized NADPH---hemoprotein reductase] + 4 H2O (R05731, EC 1.14.14.154). Catalysed by sterol 14alpha-demethylase: CYP51.
* 4alpha-Methyl-5alpha-ergosta-8,14,24(28)-trien-3beta-ol => 4alpha-Methylfecosterol. 4alpha-Methyl-5alpha-ergosta-8,14,24(28)-trien-3beta-ol + NADPH + H+ <=> 4alpha-Methylfecosterol + NADP+ (R07483, EC 1.3.1.70). Catalysed by Delta14-sterol reductase: erg24, DDB_G0267448.
* 4alpha-Methylfecosterol <=> 24-Methylenelophenol (R07484, EC 5.3.3.5). Catalysed by cholestenol Delta-isomerase: ebp (DDB_G0269414).
* 24-Ethylidenelophenol => 4alpha-Carboxy-stigmasta-7,24(24(1))-dien-3beta-ol. 24-Ethylidenelophenol + 6 Ferrocytochrome b5 + 3 Oxygen + 6 H+ <=> 4alpha-Carboxy-stigmasta-7,24(24(1))-dien-3beta-ol + 6 Ferricytochrome b5 + 4 H2O (R12379, EC 1.14.18.11). Catalysed by plant 4alpha-monomethylsterol monooxygenase: DDB_G0279611.
* 24-Methylenelophenol => 3beta-Hydroxyergosta-7,24(24(1))-dien-4alpha-carboxylate. 24-Methylenelophenol + 6 Ferrocytochrome b5 + 3 Oxygen + 6 H+ <=> 3beta-Hydroxyergosta-7,24(24(1))-dien-4alpha-carboxylate + 6 Ferricytochrome b5 + 4 H2O (R12378, EC 1.14.18.11). Catalysed by plant 4alpha-monomethylsterol monooxygenase: DDB_G0279611.
* 5alpha-Cholest-8-en-3beta-ol => Lathosterol. Lathosterol <=> 5alpha-Cholest-8-en-3beta-ol (R03353, EC 5.3.3.5). Catalysed by cholestenol Delta-isomerase: ebp.
* Lanosterol => 4,4-Dimethyl-5alpha-cholesta-8,14,24-trien-3beta-ol. Lanosterol + 6 Reduced ferredoxin + 6 H+ + 3 Oxygen <=> 4,4-Dimethyl-5alpha-cholesta-8,14,24-trien-3beta-ol + Formate + 6 Oxidized ferredoxin + 4 H2O (R12323, EC 1.14.15.36). Catalysed by sterol 14alpha-demethylase: CYP51.
* Zymosterol <=> 5alpha-Cholesta-7,24-dien-3beta-ol (R04804, EC 5.3.3.5). Catalysed by cholestenol Delta-isomerase: ebp.
* Cholesterol ester => Cholesterol. Cholesterol ester + H2O <=> Cholesterol + Fatty acid (R01462, EC 3.1.1.13). Catalysed by lysosomal acid lipase/cholesteryl ester hydrolase: DDB_G0268740, DDB_G0276083, DDB_G0277723.

[Compounds on the reference map, across all species]
Cholesterol; (S)-2,3-Epoxysqualene; 7-Dehydrocholesterol; Lathosterol; Calcidiol; Calcitriol; Ergosterol; Lanosterol; beta-Sitosterol; Campesterol; Desmosterol; Cycloartenol; Obtusifoliol; Cycloeucalenol; Cholesterol ester; 5alpha-Cholest-8-en-3beta-ol; Fecosterol; 4alpha-Methylzymosterol; 7-Dehydrodesmosterol; 14-Demethyllanosterol; 24,25-Dihydrolanosterol; Zymosterol; 5alpha-Cholesta-7,24-dien-3beta-ol; Ergosta-5,7,22,24(28)-tetraen-3beta-ol; Vitamin D2; Stigmasterol; Vitamin D3; Secalciferol; Isofucosterol; 24-Methylidenecycloartanol; 4,4-Dimethyl-5alpha-cholesta-8,14,24-trien-3beta-ol; 4alpha-Methyl-5alpha-ergosta-8,14,24(28)-trien-3beta-ol; 24-Methylenelophenol; 24-Ethylidenelophenol; 4alpha-Methylfecosterol; Episterol; 5,7,24(28)-Ergostatrienol; 5-Dehydroepisterol; 24-Methylenecholesterol; Delta7-Avenasterol; 5-Dehydroavenasterol; 4alpha-Methylzymosterol-4-carboxylate; 3-Keto-4-methylzymosterol; 4,4-Dimethyl-5alpha-cholesta-8-en-3beta-ol; Calcitetrol

The pathway described above: Steroid biosynthesis - Dictyostelium discoideum (cellular slime mold)
KEGG pathway ddi00100
Class: Metabolism > Lipid metabolism

[References]
* Koshiba K and Kamiya Y. [Atarasii Syokubutuhorumon no Kagaku] (In Japanese) Koudansya saientific:199-138 (2002)
* Morikawa T et al. Cytochrome P450 CYP710A encodes the sterol C-22 desaturase in Arabidopsis and tomato. Plant Cell 18:1008-22 (2006)
* Lange BM and Ghassemian M. Genome organization in Arabidopsis thaliana: a survey for genes involved in isoprenoid and chlorophyll metabolism. Plant Mol Biol 51:925-48 (2003)
